Gut microbiome atlas model msp_0851, a genome-scale metabolic model of unclassified Clostridiales Family XIII. Incertae Sedis (metagenomic species pangenome msp_0851): subsystems with one or two reactions
The model file names no subsystems; reactions are grouped by the subsystem or pathway that their identifiers have in BiGG, VMH, KEGG or MetaCyc, so a group may be only a fragment of its pathway.

(aminomethyl)phosphonate degradation
- H2O + PPi => 2 Phosphate + 2 H+ in the cytosol. Pyrophosphate phosphohydrolase (EC 3.6.1.1), no gene assigned.

pyruvate fermentation to acetate and lactate I
- NAD + CoA + Pyruvate => NADH + CO2 + Acetyl-CoA in the cytosol. pyruvate:NAD+ 2-oxidoreductase (CoA-acetylating) (EC 1.2.4.1, 1.8.1.4, 2.3.1.12, 1.2.1.51), no gene assigned.

S-methyl-5-thio-alpha-D-ribose 1-phosphate degradation II
- MTTL + O-Acetyl-L-homoserine => Acetate + L-Methionine + H+ in the cytosol. O-Acetyl-L-homoserine acetate-lyase (adding methanethiol) (EC 2.5.1.49, 4.2.99.10), no gene assigned.

Phosphonate and phosphinate metabolism
- H2O + Phosphonoacetaldehyde => Phosphate + Acetaldehyde in the cytosol. 2-Phosphonoacetaldehyde phosphonohydrolase (EC 3.11.1.1), no gene assigned.

Folate biosynthesis
- ATP + L-Glutamate + Tetrahydrofolate => ADP + Phosphate + H+ + THF-L-glutamate in the cytosol. Tetrahydrofolate:L-glutamate gamma-ligase (ADP-forming) (EC 6.3.2.17), no gene assigned.
- ATP + L-Glutamate + Dihydropteroate => ADP + Phosphate + H+ + Dihydrofolate in the cytosol. 7,8-dihydropteroate:L-glutamate ligase (ADP-forming) (EC 6.3.2.12, 6.3.2.17), no gene assigned.

Biotin metabolism
- PPi + Biotinyl-5-AMP => ATP + H+ + BIOT in the cytosol. Biotin:CoA ligase (AMP-forming) (EC 6.2.1.11, 6.3.4.9, 6.3.4.10, 6.3.4.11, 6.3.4.15), no gene assigned.
- Biotinyl-5-AMP + Apo-[carboxylase] => AMP + Holo-[carboxylase] in the cytosol. Biotinyl-5'-AMP:apo-[carboxylase] ligase (AMP-forming) (EC 6.3.4.9, 6.3.4.10, 6.3.4.11, 6.3.4.15), no gene assigned.

Fatty acid elongation
- CoA + 3-Oxohexanoyl-CoA => Acetyl-CoA + Butyryl-CoA in the cytosol. Acetyl-CoA:acetyl-CoA C-acetyltransferase (EC 2.3.1.9, 2.3.1.16), no gene assigned.

Inositol phosphate metabolism
- H2O + Inositol 1-phosphate => Phosphate + H+ + L-Inositol in the cytosol. myo-Inositol 1-phosphate phosphahydrolase (EC 3.1.3.25), no gene assigned.
- H2O + Inositol 4-phosphate => Phosphate + H+ + L-Inositol in the cytosol. myo-Inositol 4-phosphate phosphahydrolase (EC 3.1.3.25), no gene assigned.

Synthesis and degradation of ketone bodies
- HMG-CoA <=> Acetyl-CoA + Acetoacetate in the cytosol. (S)-3-Hydroxy-3-methylglutaryl-CoA acetoacetate-lyase (EC 4.1.3.4), no gene assigned.
- NAD + (R)-3-Hydroxybutanoate <=> NADH + H+ + Acetoacetate in the cytosol. (R)-3-Hydroxybutanoate:NAD+ oxidoreductase (EC 1.1.1.30), no gene assigned.

superpathway of (Kdo)2-lipid A biosynthesis
- D-Arabinose5-phosphate <=> D-Ribulose5-phosphate in the cytosol. D-Arabinose-5-phosphate ketol-isomerase (EC 5.3.1.13), no gene assigned.

succinoglycan biosynthesis
- UDP-galactose + Undecaprenylphosphate <=> UMP + alpha-D-Galactosyl-diphosphoundecaprenol in the cytosol. UDP galactose:undecaprenyl-phosphate galactose phosphotransferase (EC 2.7.8.6), no gene assigned.

L-idonate degradation
- NADH + H+ + 5-Dehydrogluconate => NAD + GLCN in the cytosol. D-Gluconate:NAD+ 5-oxidoreductase (EC 1.1.1.69), no gene assigned.
- NADPH + H+ + 5-Dehydrogluconate => NADP + GLCN in the cytosol. D-Gluconate:NADP+ 5-oxidoreductase (EC 1.1.1.69), no gene assigned.

sedoheptulose bisphosphate bypass
- ATP + Sedoheptulose7-phosphate => ADP + Sedoheptulose 1,7-bisphosphate in the cytosol. ATP:Sedoheptulose 7-phosphate 1-phosphotransferase (EC 2.7.1.11), no gene assigned.

L-lysine biosynthesis I
- Pyruvate + L-Aspartate4-semialdehyde => 2 H2O + H+ + Dihydrodipicolinate in the cytosol. L-Aspartate-4-semialdehyde hydro-lyase (adding pyruvate and (EC 4.2.1.52), no gene assigned.

C5-Branched dibasic acid metabolism
- Succinyl-CoA + Itaconate <=> Succinate + Itaconyl-CoA in the cytosol. Succinyl-CoA:citramalate CoA-transferase (EC 2.8.3.7), no gene assigned.

Tyrosine metabolism
- ATP + CoA + H+ + 4-Hydroxyphenylacetate => PPi + AMP + 4-Hydroxyphenylacetyl-CoA in the cytosol. 4-Hydroxyphenylacetate:CoA ligase (AMP-forming) (EC 6.2.1.30, 6.2.1.-), no gene assigned.
- NADH + H+ + 3,4-Dihydroxymandelaldehyde => NAD + 3,4-Dihydroxyphenylethyleneglycol in the cytosol. 3,4-Dihydroxyphenylethyleneglycol:NAD+ oxidoreductase (EC 1.1.1.1), no gene assigned.

methylglyoxal degradation VI
- NADH + H+ + D-Lactaldehyde => NAD + (R)-1,2-Propanediol in the cytosol. (R)-Propane-1,2-diol:NAD+ oxidoreductase (EC 1.1.1.77), no gene assigned.

Lipopolysaccharide biosynthesis
- H2O + 3-Deoxy-D-manno-octulosonate8-phosphate => Phosphate + H+ + KDO in the cytosol. 3-Deoxy-D-manno-octulosonate-8-phosphate 8-phosphohydrolase (EC 3.1.3.45), no gene assigned.
- UDP-3-O-(beta-hydroxymyristoyl)-D-glucosamine + HMA => H+ + UDP-2,3-bis(3-hydroxytetradecanoyl)glucosamine + ACP in the cytosol. UDP-3-O-(3-hydroxymyristoyl)glucosamine acyltransferase (EC 2.3.1.-), no gene assigned.

superpathway of seleno-compound metabolism
- O-Acetyl-L-serine + Selenide <=> Acetate + H+ + Selenocysteine in the cytosol. O3-Acetyl-L-serine acetate-lyase (adding hydrogen sulfide) (EC 2.5.1.47), no gene assigned.

D-Arginine and D-ornithine metabolism
- H2O + NADP + 2,4-Diaminopentanoate <=> NADPH + NH3 + H+ + 2-Amino-4-oxopentanoate in the cytosol. D-threo-2,4-diaminopentanoate:NADP+ oxidoreductase(phosphorylating) (EC 1.2.1.12, 1.4.1.12), no gene assigned.

lactose degradation II
- H2O + 3-Ketolactose => beta-D-Glucose + 3-Keto-beta-D-galactose in the cytosol. 3-Ketolactose galactohydrolase (EC 3.2.1.23), no gene assigned.

Phenylpropanoid biosynthesis
- H2O + beta-D-Glucosyl-2-coumarinate => D-Glucose + 2-Coumarinate in the cytosol. beta-D-Glucosyl-2-coumarinate glucohydrolase (EC 3.2.1.21), no gene assigned.
- S-Adenosyl-L-methionine + 5-Hydroxyferuloyl-CoA <=> S-Adenosyl-homocysteine + H+ + Sinapoyl-CoA in the cytosol. S-adenosyl-L-methionine:caffeoyl-CoA 3-O-methyltransferase (EC 2.1.1.104), no gene assigned.

Aminobenzoate degradation
- NADPH + H+ + Chinone => NADP + Quinol in the cytosol. NADPH:p-benzoquinone oxidoreductase (EC 1.6.5.6, 1.6.5.2), no gene assigned.
- 2 H2O + Cyanobenzene <=> NH3 + Benzoate in the cytosol. Nitrile aminohydrolase (EC 3.5.5.1), no gene assigned.

Chlorocyclohexane and chlorobenzene degradation
- H2O + Chloroacetic acid <=> H+ + Cl- + Glycolate in the cytosol. Chloroacetic acid halidohydrolase (EC 3.8.1.2, 3.8.1.3), no gene assigned.

Styrene degradation
- Acetate + Lactoyl-CoA <=> Acetyl-CoA + L-Lactate in the cytosol. rxn03798 (EC 2.8.3.1), no gene assigned.
- NH3 + PACT => 2 H2O + H+ + Benzyl cyanide in the cytosol. phenylacetonitrile aminohydrolase (EC 3.5.5.1), no gene assigned.

acetyl-CoA fermentation to butanoate II
- NADPH + H+ + Acetoacetyl-CoA => NADP + 3-Hydroxybutanoyl-CoA in the cytosol. (S)-3-Hydroxybutanoyl-CoA:NADP+ oxidoreductase (EC 1.1.1.157), no gene assigned.

Butirosin and neomycin biosynthesis
- NADPH + FMN + H+ => NADP + FMNH2 in the cytosol. FMNH2:NADP+ oxidoreductase (EC 1.5.1.29), no gene assigned.

Limonene and pinene degradation
- H2O + NAD + Perillaldehyde => NADH + 2 H+ + Perillic acid in the cytosol. Aldehyde:NAD+ oxidoreductase (EC 1.2.1.3), no gene assigned.

Biosynthesis of ansamycins
- ribose-5-phosphate + Aminofructose 6-phosphate => Sedoheptulose7-phosphate + Iminoerythrose 4-phosphate in the cytosol. sedoheptulose-7-phosphate:D-glyceraldehyde-3-phosphate (EC 2.2.1.1), no gene assigned.

Naphthalene degradation
- NADH + H+ + 1-Naphthaldehyde => NAD + 1-Naphthalenemethanol in the cytosol. alcohol:NAD+ oxidoreductase (EC 1.1.1.1), no gene assigned.
- NADH + H+ + 2-Naphthaldehyde => NAD + (2-Naphthyl)methanol in the cytosol. alcohol:NAD+ oxidoreductase (EC 1.1.1.1), no gene assigned.

Metabolism of xenobiotics by cytochrome P450
- NADP + 1,2-Dihydronaphthalene-1,2-diol => NADPH + H+ + 1,2-Naphthalenediol in the cytosol. 1,2-Dihydronaphthalene-1,2-diol dehydrogenase (EC 1.3.1.20), no gene assigned.

oxalate degradation II
- Oxalate + Formyl-CoA <=> Formate + Oxalyl-CoA in the cytosol. formyl-CoA:oxalate CoA-transferase (EC 2.8.3.16), no gene assigned.

superpathway of L-arginine and L-ornithine degradation
- 4-Aminobutanal => H2O + 1-Pyrroline in the cytosol. rxn05118 (EC 2.6.1.82), no gene assigned.

long-chain fatty acid activation
- ATP + CoA + H+ + Myristic acid => PPi + AMP + Myristoyl-CoA in the cytosol. fatty-acid--CoA ligase (tetradecanoate) (EC 6.2.1.3), no gene assigned.

N-Glycan biosynthesis
- GDP-mannose + Dolichyl phosphate <=> GDP + Dolichyl phosphate D-mannose in the cytosol. GDPmannose:dolichyl-phosphate O-beta-D-mannosyltransferase (EC 2.4.1.83), no gene assigned.

Ether lipid metabolism
- Acyl-CoA + 1-Alkyl-sn-glycero-3-phosphate => CoA + 2-Acyl-1-alkyl-sn-glycero-3-phosphate in the cytosol. Acetyl-CoA:1-alkyl-sn-glycero-3-phosphate 2-O-acetyltransferase (EC 2.3.1.51), no gene assigned.

Glycosphingolipid biosynthesis - ganglio series
- H2O + GM2 => N-Acetyl-D-chondrosamine + GM3 in the cytosol. N-Acetyl-D-galactosaminyl-(N-acetylneuraminyl)-D-galactosyl-D- (EC 3.2.1.52), no gene assigned.

Penicillin and cephalosporin biosynthesis
- H2O + Penam => H+ + Penicilloic acid in the cytosol. Penicillin hydrolase (EC 3.5.2.6), no gene assigned.

UREA CYCLE
- 2 ATP + NH3 + H2CO3 => 2 ADP + Phosphate + H+ + Carbamoylphosphate in the cytosol. rxn07456 (EC 6.3.5.5), no gene assigned.

vancomycin resistance I
- H2O + Ala-Ala <=> 2 D-Alanine in the cytosol. D-Ala-D-Ala dipeptidase (EC 3.4.13.22, 3.4.17.14), no gene assigned.

Biosynthesis of unsaturated fatty acids
- NADPH + H+ + 3-Oxostearoyl-CoA => NADP + 3-Hydroxystearoyl-CoA in the cytosol. rxn07573 (EC 1.1.1.-), no gene assigned.

enterobacterial common antigen biosynthesis
- UDP-N-acetylglucosamine + Undecaprenylphosphate <=> UMP + Undecaprenyl diphospho N-acetyl-glucosamine in the cytosol. UDP-N-acetylglucosamine:undecaprenylphosphate N-acetylglucosamine -1-phosphate transferase (EC 2.7.8.33), no gene assigned.

superpathway of fatty acid biosynthesis II (plant)
- NADH + H+ + (2E)-Hexadecenoyl-[acp] => NAD + Palmitoyl-ACP in the cytosol. enoyl-[acyl-carrier-protein] reductase (NADH) (n-C16:0) (EC 1.3.1.9), no gene assigned.
- H2O + Palmitoyl-ACP => H+ + Palmitate + ACP in the cytosol. fatty-acyl-ACP hydrolase (EC 3.1.2.14), no gene assigned.

palmitate biosynthesis I (animals and fungi)
- NADPH + H+ + (2E)-Hexadecenoyl-[acp] => NADP + Palmitoyl-ACP in the cytosol. enoyl-[acyl-carrier-protein] reductase (NADPH) (n-C16:0) (EC 1.3.1.10), no gene assigned.

superpathway of branched chain amino acid biosynthesis
- NADPH + H+ + 2-Aceto-2-hydroxybutanoate => NADP + 2,3-Dihydroxy-3-methylvalerate in the cytosol. ketol-acid reductoisomerase (2-Acetolactate) (EC 1.1.1.86), no gene assigned.

spermine and spermidine degradation I
- Acetyl-CoA + Spermidine => CoA + H+ + N1-Acetylspermidine in the cytosol. Spermidine acetyltransferase (EC 2.3.1.57), no gene assigned.

superpathway of phospholipid biosynthesis I (bacteria)
- Glycerol-3-phosphate + strcoa => CoA + 1-octadecanoyl-sn-glycerol 3-phosphate in the cytosol. stearoyl-glycerol-3-phosphate O-acyltransferase (EC 2.3.1.15), no gene assigned.

Flavone and flavonol biosynthesis
- H2O + Luteolin 7-O-[beta-D-glucuronosyl-(1->2)-beta-D-glucuronide]-4'-O-beta-D- glucuronide => Glucuronate + Luteolin 7-O-beta-D-diglucuronide in the cytosol. beta-D-glucuronoside glucuronosohydrolase (EC 3.2.1.31), no gene assigned.

sulfide oxidation III (persulfide dioxygenase)
- H2O + O2 + S-Sulfanylglutathione => GSH + Sulfite in the cytosol. S-sulfanylglutathione:oxygen oxidoreductase (EC 1.13.11.18), no gene assigned.

ketogluconate metabolism
- NADP + L-Sorbosonate <=> NADPH + H+ + 2,5-diketo-D-gluconate in the cytosol. 2-dehydro-L-idonate:NADP+ 5-oxidoreductase (EC 1.1.1.274), no gene assigned.

ATP biosynthesis
- ADP [cytosol] + Phosphate [cytosol] + 4 H+ [extracellularC] => H2O [cytosol] + ATP [cytosol] + 3 H+ [cytosol]. ATP synthase (four protons for one ATP) (periplasm) (EC 3.6.3.14, 7.1.2.2), no gene assigned.

L-leucine degradation I
- ADP + Phosphate + Isovaleryl-CoA => ATP + CoA + Isovaleric acid in the cytosol. 4-Methyl-2-oxopentanoate:NAD+ oxidoreductase (EC 1.2.1.25), no gene assigned.